Gluconeogenesis in Methylovorus glucosotrophus SIP3-4

Class: Carbohydrate biosynthesis. Proteins placed by automatic annotation (unreviewed entries).

Member: fructose-bisphosphatase (EC 3.1.3.11). Genes: fbp (Msip34_2179, C6X7F6)
  beta-D-fructose 1,6-bisphosphate + H2O = beta-D-fructose 6-phosphate + phosphate [RHEA:11064]
Member: pyruvate, water dikinase (EC 2.7.9.2). Genes: Msip34_2218 (C6X7J5)
  pyruvate + ATP + H2O = phosphoenolpyruvate + AMP + phosphate + 2 H(+) [RHEA:11364]
Member: glucose-6-phosphate isomerase (EC 5.3.1.9). Genes: pgi (Msip34_1269, C6XD90)
  alpha-D-glucose 6-phosphate = beta-D-fructose 6-phosphate [RHEA:11816]
Member: triose-phosphate isomerase (EC 5.3.1.1). Genes: tpiA (Msip34_0669, C6XAI5)
  D-glyceraldehyde 3-phosphate = dihydroxyacetone phosphate [RHEA:18585]
